Organism: Yoonia sediminilitoris. Proteins placed by automatic annotation (unreviewed entries).

Sub-pathway: N-formimidoyl-L-glutamate from L-histidine
Step 1 of 3: histidine ammonia-lyase (EC 4.3.1.3). Genes: hutH (C8N45_102103, A0A2T6KLK5)
  L-histidine = trans-urocanate + NH4(+) [RHEA:21232]
Step 2 of 3: urocanate hydratase (EC 4.2.1.49). Genes: hutU (C8N45_102105, A0A2T6KLK2)
  4-imidazolone-5-propanoate = trans-urocanate + H2O [RHEA:13101]
Step 3 of 3: imidazolonepropionase (EC 3.5.2.7). Genes: hutI (C8N45_102102, A0A2T6KLI9)
  4-imidazolone-5-propanoate + H2O = N-formimidoyl-L-glutamate [RHEA:23660]

Pathway: L-histidine degradation into L-glutamate (amino-acid degradation) in Yoonia sediminilitoris.
